A KEGG organism pathway
Organism: Zingiber officinale (ginger) (Eukaryotes > Plants > Monocots > Ginger family)
The steps and any description are KEGG's general ones. This genome's genes are matched to them by orthology.

[Reaction sequence 1]
Step 1: Pyruvate + Thiamin diphosphate => 2-(alpha-Hydroxyethyl)thiamine diphosphate. Pyruvate + Thiamin diphosphate <=> 2-(alpha-Hydroxyethyl)thiamine diphosphate + CO2 (R00014, EC 1.2.4.1). Catalysed by pyruvate dehydrogenase E1 component subunit alpha: 121991890, 121995797, 122032193, 121980925, 122010131, 121981816, 122034686; pyruvate dehydrogenase E1 component subunit beta: 121976558, 121967251, 122051360, 122052464, 121971115, 122055731.
Step 2: 2-(alpha-Hydroxyethyl)thiamine diphosphate + Enzyme N6-(lipoyl)lysine <=> [Dihydrolipoyllysine-residue acetyltransferase] S-acetyldihydrolipoyllysine + Thiamin diphosphate (R03270, EC 1.2.4.1). Catalysed by pyruvate dehydrogenase E1 component subunit alpha: 121991890, 121995797, 122032193, 121980925, 122010131, 121981816, 122034686; pyruvate dehydrogenase E1 component subunit beta: 121976558, 121967251, 122051360, 122052464, 121971115, 122055731.
Step 3: [Dihydrolipoyllysine-residue acetyltransferase] S-acetyldihydrolipoyllysine => Acetyl-CoA + Enzyme N6-(dihydrolipoyl)lysine. Acetyl-CoA + Enzyme N6-(dihydrolipoyl)lysine <=> CoA + [Dihydrolipoyllysine-residue acetyltransferase] S-acetyldihydrolipoyllysine (R02569, EC 2.3.1.12). Catalysed by pyruvate dehydrogenase E2 component (dihydrolipoyllysine-residue acetyltransferase): 122017715, 122004961, 122027536, 122006968, 122029874, 122049388, 122020248, 122001917, 122024121, 122002722.
- Alternative to steps 1-3: Pyruvate => Acetyl-CoA. Pyruvate + CoA + NAD+ <=> Acetyl-CoA + CO2 + NADH + H+ (R00209, EC 1.2.1.104). Catalysed by pyruvate dehydrogenase E1 component subunit alpha: 121991890, 121995797, 122032193, 121980925, 122010131, 121981816, 122034686; pyruvate dehydrogenase E1 component subunit beta: 121976558, 121967251, 122051360, 122052464, 121971115, 122055731; dihydrolipoyl dehydrogenase: 122031834, 122009962, 121982037, 122034484, 122015401, 121985907; pyruvate dehydrogenase E2 component (dihydrolipoyllysine-residue acetyltransferase): 122017715, 122004961, 122027536, 122006968, 122029874, 122049388, 122020248, 122001917, 122024121, 122002722.
Step 4: Enzyme N6-(dihydrolipoyl)lysine <=> Enzyme N6-(lipoyl)lysine. Enzyme N6-(dihydrolipoyl)lysine + NAD+ <=> Enzyme N6-(lipoyl)lysine + NADH + H+ (R07618, EC 1.8.1.4). Catalysed by dihydrolipoyl dehydrogenase: 122031834, 122009962, 121982037, 122034484, 122015401, 121985907.

[Reaction sequence 2]
Step 1: Octanoyl-[acp] => [Lipoyl-carrier protein E2]-N6-octanoyl-L-lysine. Octanoyl-[acp] + Lipoyl-carrier protein E2 <=> [Lipoyl-carrier protein E2]-N6-octanoyl-L-lysine + Acyl-carrier protein (R12427, EC 2.3.1.181). Catalysed by lipoyl(octanoyl) transferase: 121992006, 121995922.
Step 2: [Lipoyl-carrier protein E2]-N6-octanoyl-L-lysine => Enzyme N6-(dihydrolipoyl)lysine. [Lipoyl-carrier protein E2]-N6-octanoyl-L-lysine + [Fe-S] cluster scaffold protein carrying a [4Fe-4S]2+ cluster + 2 S-Adenosyl-L-methionine + 2 Reduced [2Fe-2S] ferredoxin + 8 H+ <=> Enzyme N6-(dihydrolipoyl)lysine + [Fe-S] cluster scaffold protein + 2 Hydrogen sulfide + 4 Fe2+ + 2 L-Methionine + 2 5'-Deoxyadenosine + 2 Oxidized [2Fe-2S] ferredoxin (R12423, EC 2.8.1.8). Catalysed by lipoyl synthase: 122027433, 121991798, 121995699, 121981295, 121969341, 121985167.
Step 3: From the substrate of step 1: Octanoyl-[acp] => [Glycine cleavage system H]-N6-octanoyl-L-lysine. Octanoyl-[acp] + Glycine cleavage system H <=> [Glycine cleavage system H]-N6-octanoyl-L-lysine + Acyl-carrier protein (R12428, EC 2.3.1.181). Catalysed by lipoyl(octanoyl) transferase: 121992006, 121995922; lipoyl(octanoyl) transferase 2: 122017790, 122012611.
Step 4: [Glycine cleavage system H]-N6-octanoyl-L-lysine => Dihydrolipoylprotein. [Glycine cleavage system H]-N6-octanoyl-L-lysine + [Fe-S] cluster scaffold protein carrying a [4Fe-4S]2+ cluster + 2 S-Adenosyl-L-methionine + 2 Reduced [2Fe-2S] ferredoxin + 8 H+ <=> Dihydrolipoylprotein + [Fe-S] cluster scaffold protein + 2 Hydrogen sulfide + 4 Fe2+ + 2 L-Methionine + 2 5'-Deoxyadenosine + 2 Oxidized [2Fe-2S] ferredoxin (R12424, EC 2.8.1.8). Catalysed by lipoyl synthase: 122027433, 121991798, 121995699, 121981295, 121969341, 121985167.

[Reaction sequence 3]
Step 1: Glycine + Lipoylprotein <=> [Protein]-S8-aminomethyldihydrolipoyllysine + CO2 (R03425, EC 1.4.4.2). Catalysed by glycine cleavage system P protein (glycine dehydrogenase): 122041709, 122046232, 122012119, 122015032.
Step 2: [Protein]-S8-aminomethyldihydrolipoyllysine + Tetrahydrofolate <=> Dihydrolipoylprotein + 5,10-Methylenetetrahydrofolate + Ammonia (R04125, EC 2.1.2.10). Catalysed by glycine cleavage system T protein (aminomethyltransferase): 121974622, 121969493, 121997424, 121988544, 122003017, 122007271.
Step 3: Dihydrolipoylprotein <=> Lipoylprotein. Dihydrolipoylprotein + NAD+ <=> Lipoylprotein + NADH + H+ (R03815, EC 1.8.1.4). Catalysed by dihydrolipoyl dehydrogenase: 122031834, 122009962, 121982037, 122034484, 122015401, 121985907.
Step 4: From the substrate of step 2: Glycine + Tetrahydrofolate => Ammonia + 5,10-Methylenetetrahydrofolate. Glycine + Tetrahydrofolate + NAD+ <=> 5,10-Methylenetetrahydrofolate + Ammonia + CO2 + NADH + H+ (R01221, EC 1.4.1.27). Catalysed by glycine cleavage system P protein (glycine dehydrogenase): 122041709, 122046232, 122012119, 122015032; dihydrolipoyl dehydrogenase: 122031834, 122009962, 121982037, 122034484, 122015401, 121985907; glycine cleavage system T protein (aminomethyltransferase): 121974622, 121969493, 121997424, 121988544, 122003017, 122007271; glycine cleavage system H protein: 122056121, 122042733, 122047014, 121979189, 122047248, 122051597, 121968645, 121983838, 121970509.

[Further reactions]
- Links Enzyme N6-(dihydrolipoyl)lysine + 2-Methylpropanoyl-CoA and [Dihydrolipoyllysine-residue (2-methylpropanoyl)transferase] S-(2-methylpropanoyl)dihydrolipoyllysine. 2-Methylpropanoyl-CoA + Enzyme N6-(dihydrolipoyl)lysine <=> CoA + [Dihydrolipoyllysine-residue (2-methylpropanoyl)transferase] S-(2-methylpropanoyl)dihydrolipoyllysine (R02662, EC 2.3.1.168). Catalysed by 2-oxoisovalerate dehydrogenase E2 component (dihydrolipoyl transacylase): 122006216, 121999593.
- Links Enzyme N6-(dihydrolipoyl)lysine + (S)-2-Methylbutanoyl-CoA and [Dihydrolipoyllysine-residue (2-methylpropanoyl)transferase] S-(2-methylbutanoyl)dihydrolipoyllysine. (S)-2-Methylbutanoyl-CoA + Enzyme N6-(dihydrolipoyl)lysine <=> CoA + [Dihydrolipoyllysine-residue (2-methylpropanoyl)transferase] S-(2-methylbutanoyl)dihydrolipoyllysine (R03174, EC 2.3.1.168). Catalysed by 2-oxoisovalerate dehydrogenase E2 component (dihydrolipoyl transacylase): 122006216, 121999593.
- Links Enzyme N6-(dihydrolipoyl)lysine + 3-Methylbutanoyl-CoA and [Dihydrolipoyllysine-residue (2-methylpropanoyl)transferase] S-(3-methylbutanoyl)dihydrolipoyllysine. 3-Methylbutanoyl-CoA + Enzyme N6-(dihydrolipoyl)lysine <=> CoA + [Dihydrolipoyllysine-residue (2-methylpropanoyl)transferase] S-(3-methylbutanoyl)dihydrolipoyllysine (R04097, EC 2.3.1.168). Catalysed by 2-oxoisovalerate dehydrogenase E2 component (dihydrolipoyl transacylase): 122006216, 121999593.
- 2-Oxoglutarate + Thiamin diphosphate => 3-Carboxy-1-hydroxypropyl-ThPP. 2-Oxoglutarate + Thiamin diphosphate <=> 3-Carboxy-1-hydroxypropyl-ThPP + CO2 (R00621, EC 1.2.4.2). Catalysed by 2-oxoglutarate dehydrogenase E1 component: 122017623, 122006947, 122009519, 121981478, 121985356, 122002704, 122024795.
- 3-Carboxy-1-hydroxypropyl-ThPP + Enzyme N6-(lipoyl)lysine <=> [Dihydrolipoyllysine-residue succinyltransferase] S-succinyldihydrolipoyllysine + Thiamin diphosphate (R03316, EC 1.2.4.2). Catalysed by 2-oxoglutarate dehydrogenase E1 component: 122017623, 122006947, 122009519, 121981478, 121985356, 122002704, 122024795.
- Links Thiamin diphosphate + 3-Methyl-2-oxobutanoic acid and 2-Methyl-1-hydroxypropyl-ThPP. 3-Methyl-2-oxobutanoic acid + Thiamin diphosphate <=> 2-Methyl-1-hydroxypropyl-ThPP + CO2 (R07599, EC 1.2.4.4). Catalysed by 2-oxoisovalerate dehydrogenase E1 component subunit alpha: 122023984, 122024315; 2-oxoisovalerate dehydrogenase E1 component subunit beta: 121981464, 121985341.
- Links 2-Methyl-1-hydroxypropyl-ThPP + Enzyme N6-(lipoyl)lysine and Thiamin diphosphate + [Dihydrolipoyllysine-residue (2-methylpropanoyl)transferase] S-(2-methylpropanoyl)dihydrolipoyllysine. 2-Methyl-1-hydroxypropyl-ThPP + Enzyme N6-(lipoyl)lysine <=> [Dihydrolipoyllysine-residue (2-methylpropanoyl)transferase] S-(2-methylpropanoyl)dihydrolipoyllysine + Thiamin diphosphate (R07600, EC 1.2.4.4). Catalysed by 2-oxoisovalerate dehydrogenase E1 component subunit alpha: 122023984, 122024315; 2-oxoisovalerate dehydrogenase E1 component subunit beta: 121981464, 121985341.
- Links Thiamin diphosphate + 4-Methyl-2-oxopentanoate and 3-Methyl-1-hydroxybutyl-ThPP. 4-Methyl-2-oxopentanoate + Thiamin diphosphate <=> 3-Methyl-1-hydroxybutyl-ThPP + CO2 (R07601, EC 1.2.4.4). Catalysed by 2-oxoisovalerate dehydrogenase E1 component subunit alpha: 122023984, 122024315; 2-oxoisovalerate dehydrogenase E1 component subunit beta: 121981464, 121985341.
- Links 3-Methyl-1-hydroxybutyl-ThPP + Enzyme N6-(lipoyl)lysine and Thiamin diphosphate + [Dihydrolipoyllysine-residue (2-methylpropanoyl)transferase] S-(3-methylbutanoyl)dihydrolipoyllysine. 3-Methyl-1-hydroxybutyl-ThPP + Enzyme N6-(lipoyl)lysine <=> [Dihydrolipoyllysine-residue (2-methylpropanoyl)transferase] S-(3-methylbutanoyl)dihydrolipoyllysine + Thiamin diphosphate (R07602, EC 1.2.4.4). Catalysed by 2-oxoisovalerate dehydrogenase E1 component subunit alpha: 122023984, 122024315; 2-oxoisovalerate dehydrogenase E1 component subunit beta: 121981464, 121985341.
- Links Thiamin diphosphate + (S)-3-Methyl-2-oxopentanoic acid and 2-Methyl-1-hydroxybutyl-ThPP. (S)-3-Methyl-2-oxopentanoic acid + Thiamin diphosphate <=> 2-Methyl-1-hydroxybutyl-ThPP + CO2 (R07603, EC 1.2.4.4). Catalysed by 2-oxoisovalerate dehydrogenase E1 component subunit alpha: 122023984, 122024315; 2-oxoisovalerate dehydrogenase E1 component subunit beta: 121981464, 121985341.
- Links 2-Methyl-1-hydroxybutyl-ThPP + Enzyme N6-(lipoyl)lysine and Thiamin diphosphate + [Dihydrolipoyllysine-residue (2-methylpropanoyl)transferase] S-(2-methylbutanoyl)dihydrolipoyllysine. 2-Methyl-1-hydroxybutyl-ThPP + Enzyme N6-(lipoyl)lysine <=> [Dihydrolipoyllysine-residue (2-methylpropanoyl)transferase] S-(2-methylbutanoyl)dihydrolipoyllysine + Thiamin diphosphate (R07604, EC 1.2.4.4). Catalysed by 2-oxoisovalerate dehydrogenase E1 component subunit alpha: 122023984, 122024315; 2-oxoisovalerate dehydrogenase E1 component subunit beta: 121981464, 121985341.
- [Dihydrolipoyllysine-residue succinyltransferase] S-glutaryldihydrolipoyllysine => Enzyme N6-(dihydrolipoyl)lysine + Glutaryl-CoA. Glutaryl-CoA + Enzyme N6-(dihydrolipoyl)lysine <=> CoA + [Dihydrolipoyllysine-residue succinyltransferase] S-glutaryldihydrolipoyllysine (R02571, EC 2.3.1.61). Catalysed by 2-oxoglutarate dehydrogenase E2 component (dihydrolipoamide succinyltransferase): 121975276, 121976025, 121970191, 121971628.
- [Dihydrolipoyllysine-residue succinyltransferase] S-succinyldihydrolipoyllysine => Succinyl-CoA + Enzyme N6-(dihydrolipoyl)lysine. Succinyl-CoA + Enzyme N6-(dihydrolipoyl)lysine <=> CoA + [Dihydrolipoyllysine-residue succinyltransferase] S-succinyldihydrolipoyllysine (R02570, EC 2.3.1.61). Catalysed by 2-oxoglutarate dehydrogenase E2 component (dihydrolipoamide succinyltransferase): 121975276, 121976025, 121970191, 121971628.

[Compounds on the reference map, across all species]
CO2; Ammonia; Pyruvate; Acetyl-CoA; 2-Oxoglutarate; Glycine; Thiamin diphosphate; Succinyl-CoA; Tetrahydrofolate; 3-Methyl-2-oxobutanoic acid; 5,10-Methylenetetrahydrofolate; 4-Methyl-2-oxopentanoate; 2-Oxoadipate; Glutaryl-CoA; 2-Methylpropanoyl-CoA; (S)-3-Methyl-2-oxopentanoic acid; [Protein]-S8-aminomethyldihydrolipoyllysine; Octanoyl-CoA; Lipoylprotein; Dihydrolipoate; 3-Methylbutanoyl-CoA; Dihydrolipoylprotein; 2-(alpha-Hydroxyethyl)thiamine diphosphate; 3-Carboxy-1-hydroxypropyl-ThPP; Octanoyl-[acp]; [Dihydrolipoyllysine-residue succinyltransferase] S-glutaryldihydrolipoyllysine; Octanoic acid; Enzyme N6-(lipoyl)lysine; Enzyme N6-(dihydrolipoyl)lysine; 3-Methyl-1-hydroxybutyl-ThPP; [Dihydrolipoyllysine-residue (2-methylpropanoyl)transferase] S-(3-methylbutanoyl)dihydrolipoyllysine; 2-Methyl-1-hydroxypropyl-ThPP; [Dihydrolipoyllysine-residue (2-methylpropanoyl)transferase] S-(2-methylpropanoyl)dihydrolipoyllysine; 2-Methyl-1-hydroxybutyl-ThPP; [Dihydrolipoyllysine-residue (2-methylpropanoyl)transferase] S-(2-methylbutanoyl)dihydrolipoyllysine; (S)-2-Methylbutanoyl-CoA; Lipoyl-AMP; (R)-Lipoate; [Dihydrolipoyllysine-residue succinyltransferase] S-succinyldihydrolipoyllysine; [Dihydrolipoyllysine-residue acetyltransferase] S-acetyldihydrolipoyllysine; [Glycine cleavage system H]-N6-octanoyl-L-lysine; [Lipoyl-carrier protein E2]-N6-octanoyl-L-lysine; Dihydrolipoyl-AMP; 4-Carboxy-1-hydroxybutyryl-ThPP

This pathway is Lipoic acid metabolism - Zingiber officinale (ginger).
KEGG pathway zof00785
Class: Metabolism > Metabolism of cofactors and vitamins

[Modules complete in this genome]
- Glycine cleavage system (M00621)
- Pyruvate oxidation, pyruvate => acetyl-CoA (M00307)
- Lipoic acid biosynthesis, plants and bacteria, octanoyl-ACP => dihydrolipoyl-E2/H (M00881)
- Lipoic acid biosynthesis, eukaryotes, octanoyl-ACP => dihydrolipoyl-H (M00882)

[Related pathways]
- Citrate cycle (TCA cycle); Fatty acid biosynthesis; Glycine, serine and threonine metabolism; Valine, leucine and isoleucine degradation; Lysine degradation; Pyruvate metabolism
